Glycine biosynthesis in Dyella psychrodurans

Class: Amino-acid biosynthesis. Proteins placed by automatic annotation (unreviewed entries).

Sub-pathway: glycine from L-serine
Step 1 of 1: glycine hydroxymethyltransferase (EC 2.1.2.1). Genes: glyA (DWU99_13865, A0A370X2A2)
  (6R)-5,10-methylene-5,6,7,8-tetrahydrofolate + glycine + H2O = (6S)-5,6,7,8-tetrahydrofolate + L-serine [RHEA:15481]
